Dimethylallyl diphosphate biosynthesis in Nocardia veterana

Class: Isoprenoid biosynthesis. Proteins placed by automatic annotation (unreviewed entries).

Sub-pathway: dimethylallyl diphosphate from (2E)-4-hydroxy-3-methylbutenyl diphosphate
Step 1 of 1: 4-hydroxy-3-methylbut-2-enyl diphosphate reductase (EC 1.17.7.4). Genes: ispH (HGA07_18980, A0A7X6M0S0)
  isopentenyl diphosphate + 2 oxidized [2Fe-2S]-[ferredoxin] + H2O = (2E)-4-hydroxy-3-methylbut-2-enyl diphosphate + 2 reduced [2Fe-2S]-[ferredoxin] + 2 H(+) [RHEA:24488]
  dimethylallyl diphosphate + 2 oxidized [2Fe-2S]-[ferredoxin] + H2O = (2E)-4-hydroxy-3-methylbut-2-enyl diphosphate + 2 reduced [2Fe-2S]-[ferredoxin] + 2 H(+) [RHEA:24825]
Step 1 of 1: 4-hydroxy-3-methylbut-2-enyl diphosphate reductase (EC 1.17.7.4). Genes: ispH (HGA07_04220, A0A7X6LUN8)
  dimethylallyl diphosphate + 2 oxidized [2Fe-2S]-[ferredoxin] + H2O = (2E)-4-hydroxy-3-methylbut-2-enyl diphosphate + 2 reduced [2Fe-2S]-[ferredoxin] + 2 H(+) [RHEA:24825]
  isopentenyl diphosphate + 2 oxidized [2Fe-2S]-[ferredoxin] + H2O = (2E)-4-hydroxy-3-methylbut-2-enyl diphosphate + 2 reduced [2Fe-2S]-[ferredoxin] + 2 H(+) [RHEA:24488]

Not placed at a step:
Other members. Genes: idi (HGA07_17560, A0A7X6LZJ7)
